DTTP biosynthesis in Chryseobacterium hagamense

Class: Pyrimidine metabolism. Proteins placed by automatic annotation (unreviewed entries).

Member: thymidylate synthase (EC 2.1.1.45). Genes: thyA (CHA01nite_22770, A0A511YMV5)
  dUMP + (6R)-5,10-methylene-5,6,7,8-tetrahydrofolate = 7,8-dihydrofolate + dTMP [RHEA:12104]
